EMBL GEMs Hellea balneolensis DSM 19091: Lipids
Organism: Hellea balneolensis DSM 19091
6 reactions and 5 genes.
The model file names no subsystems; reactions are grouped by the subsystem or pathway that their identifiers have in BiGG, VMH, KEGG or MetaCyc, so a group may be only a fragment of its pathway.

- Acetyl-CoA + Decanoyl CoA <=> 3-Oxododecanoyl-CoA + CoA in the cytosol. Acetyl CoA C acyltransferase  decanoyl CoA (EC 2.3.1.16), encoded by WP_026942037.1.
- Acetyl-CoA + Dodecanoyl CoA n C120CoA <=> 3-Oxotetradecanoyl-CoA + CoA in the cytosol. Acetyl CoA C acyltransferase  dodecanoyl CoA, encoded by WP_026942037.1.
- O2 + 2 2-Methylbutanoyl-CoA => 2 H2O + 2 Trans-2-Methylbut-2-enoyl-CoA in the cytosol. Acyl CoA dehydrogenase  2 methylbutnoyl CoA (EC 1.3.99.2), encoded by WP_026942024.1 or WP_026942620.1.
- NAD+ + Decanoyl CoA <=> Trans-Dec-2-enoyl-CoA + H+ + NADH in the cytosol. Acyl CoA dehydrogenase  decanoyl CoA (EC 1.1.1, 1.3.99.3), encoded by WP_026942268.1 or WP_026942620.1.
- NAD+ + Dodecanoyl CoA n C120CoA <=> H+ + NADH + Trans Dodec 2 enoyl CoA in the cytosol. Acyl CoA dehydrogenase  dodecanoyl CoA, encoded by WP_026942268.1 or WP_026942620.1.
- NAD+ + 3-Hydroxy-2-methylpropanoate => H+ + NADH + S Methylmalonate semialdehyde in the cytosol. 3 hydroxyacyl CoA dehydrogenase, encoded by WP_026941292.1.